A KEGG organism pathway
Organism: Candidatus Phytoplasma sacchari (Prokaryotes > Bacteria > Mycoplasmatota > Phytoplasma)
Genes are placed on KEGG's reference pathway by orthology. The organism may not use every step.
Only part of this genome's gene assignments is listed here.

## Reactions
  D-Fructose 6-phosphate => D-Fructose 1,6-bisphosphate. ATP + D-Fructose 6-phosphate <=> ADP + D-Fructose 1,6-bisphosphate (R00756, EC 2.7.1.11). Catalysed by 6-phosphofructokinase 1: O7R10_00290.
  D-Glyceraldehyde 3-phosphate <=> Glycerone phosphate (R01015, EC 5.3.1.1). Catalysed by triosephosphate isomerase (TIM): tpiA (O7R10_00485).

Name of this pathway: Fructose and mannose metabolism - Candidatus Phytoplasma sacchari
KEGG pathway psah00051
Class: Metabolism > Carbohydrate metabolism
